β-caryophyllene biosynthesis

Organism: Carica papaya
Source: PapayaCyc enzyme list, placed on PMN pathways by enzyme name (computationally predicted pathway/genome database)

Identifier: PWY-6275
Pathway class: Sesquiterpenoid Biosynthesis
Linked pathways: (2E,6E)-farnesyl diphosphate -> trans, trans-farnesyl diphosphate biosynthesis
Evidence in the reference record: experimental
References: PMID 18574142

Summary (from the reference record of this pathway):
beta-caryophyllene is bicyclic sesquiterpenoid found in the essential oils of Cannabis sativa, Clove and rosemary. The beta-caryophyllene is the first dietary cannabinoid approved by FDA. It selectively binds to the cannabinoid receptor type 1 (CB1) and (CB2). It is used in the treatment regimens of inflamation, pain, osteoporosis and atheroscelerosis [PMID 18574142]. (E)-BCP is identified as a functional nonpsychoactive CB2 receptor ligand in foodstuff and as a macrocyclic antiinflammatory cannabinoid in Cannabis [PMID 18574142]. As a component of clove oil extracted from syzigium, used in herbal medicine to treat pain, it is shown to posses aneasthetic activity [PMID 11482764]. Since it is extensively used as a fragrance chemical in food and cosmetics, its allergen potential was evaluated and shown that it rapidly oxidizes upon exposure to air and the caryophyllene oxide can be a mild skin allergen [PMID 16226832]. The enzyme that catalyzes the cyclization of FPP to form beta-caryophyllene has been characterized from a number of plant species included maize where it has been shown that this trait was lost and regained during cycles of domestication [PMID 18296628].

Reaction steps:
1. (2E,6E)-farnesyl diphosphate => (-)-β-elemene + diphosphate (EC 4.2.3; RXN-8432)
   no enzyme is linked to this step in the database
2. (2E,6E)-farnesyl diphosphate => α-humulene + diphosphate (EC 4.2.3.104; RXN-8415)
   enzyme: alpha-humulene synthase, encoded by EVM.TU.SUPERCONTIG_49.166, evm.TU.contig_32569, evm.TU.contig_39265, evm.TU.contig_43986
3. (2E,6E)-farnesyl diphosphate => (-)-β-caryophyllene + diphosphate (EC 4.2.3.57; RXN-8414)
   enzyme: alpha-humulene synthase, encoded by EVM.TU.SUPERCONTIG_49.166, evm.TU.contig_32569, evm.TU.contig_39265, evm.TU.contig_43986
   enzyme: caryophyllene synthase, encoded by evm.TU.contig_34081
   follows step 1

Genes (5): EVM.TU.SUPERCONTIG_49.166, evm.TU.contig_32569, evm.TU.contig_39265, evm.TU.contig_43986, evm.TU.contig_34081
